Phosphatidylethanolamine biosynthesis in Tuber melanosporum Mel28

Class: Phospholipid metabolism. Proteins placed by automatic annotation (unreviewed entries).

Sub-pathway: phosphatidylethanolamine from CDP-diacylglycerol
Step 1 of 2: CDP-diacylglycerol--serine O-phosphatidyltransferase (EC 2.7.8.8). Genes: GSTUM_00006227001 (D5GDQ6)
  a CDP-1,2-diacyl-sn-glycerol + L-serine = a 1,2-diacyl-sn-glycero-3-phospho-L-serine + CMP + H(+) [RHEA:16913]
Step 2 of 2: phosphatidylserine decarboxylase (EC 4.1.1.65). Genes: PSD1 (GSTUM_00001836001, D5GF41), PSD2 (GSTUM_00011053001, D5GN20)
  a 1,2-diacyl-sn-glycero-3-phospho-L-serine + H(+) = a 1,2-diacyl-sn-glycero-3-phosphoethanolamine + CO2 [RHEA:20828]

Not placed at a step:
Other members. Genes: GSTUM_00000984001 (D5GD55)
